Organism: Chara braunii
Source: MapMan bin assignment (PLAZA 5.0)

Component (1):
CBR_g32692

Component (1):
CBR_g18768

MapMan bin: Protein biosynthesis > ribosome biogenesis > large ribosomal subunit (LSU) > LSU processome > pre-60S ribosomal subunit nuclear assembly > ARPF2-ARRS1 assembly complex
Identifier: 17.1.2.2.1.11
Parent bin: Protein biosynthesis > ribosome biogenesis > large ribosomal subunit (LSU) > LSU processome > pre-60S ribosomal subunit nuclear assembly
Child terms with annotated genes: Protein biosynthesis > ribosome biogenesis > large ribosomal subunit (LSU) > LSU processome > pre-60S ribosomal subunit nuclear assembly > ARPF2-ARRS1 assembly complex > component ARPF2 (1); Protein biosynthesis > ribosome biogenesis > large ribosomal subunit (LSU) > LSU processome > pre-60S ribosomal subunit nuclear assembly > ARPF2-ARRS1 assembly complex > component ARRS1 (1)
